Organism: Aspergillus glaucus CBS 516.65. Proteins placed by automatic annotation (unreviewed entries).

Member: succinate-semialdehyde dehydrogenase (NAD(+)) (EC 1.2.1.24); succinate-semialdehyde dehydrogenase [NAD(P)(+)] (EC 1.2.1.16); succinate-semialdehyde dehydrogenase (NADP(+)) (EC 1.2.1.79). Genes: ASPGLDRAFT_116227 (A0A1L9VYH1), ASPGLDRAFT_115930 (A0A1L9VZM2)
  succinate semialdehyde + NAD(+) + H2O = succinate + NADH + 2 H(+) [RHEA:13217]
  succinate semialdehyde + NADP(+) + H2O = succinate + NADPH + 2 H(+) [RHEA:13213]

Pathway: 4-aminobutanoate degradation (amino-acid degradation) in Aspergillus glaucus CBS 516.65.
